# 676754416 targets

Organism: Sisymbrium irio
Source: PlantRegMap
Method: promoter motif matches that lie in conserved elements or pass the FunTFBS conservation filter

Targets with a functional binding site (FunTFBS) (16):
676747224 676728380 676762020 676757712 676720462 676721142 676794472 676752150 676719644 676732602 676746080 676762558 676757710 676775128 676773154 676752734

Targets with a motif in a conserved element (64):
676709704, 676713558, 676715008, 676715500, 676716668, 676721284, 676721374, 676722198, 676723280, 676726280, 676727242, 676727292, 676729206, 676730880, 676730912, 676732782, 676732784, 676733128, 676734616, 676734644, 676734780, 676736646, 676738720, 676739354, 676739640,
676743880, 676745450, 676747094, 676747624, 676747944, 676749932, 676752708, 676753628, 676754574, 676756560, 676756822, 676758420, 676759600, 676762000, 676762082, 676762194, 676762492, 676762526, 676762668, 676764584, 676764708, 676765062, 676765786, 676765824, 676767286,
676770998, 676771776, 676776098, 676777706, 676780984, 676781672, 676783552, 676784008, 676784214, 676785690, 676785846, 676787710, 676792618, 676794704
